Organism: Nocardioides dokdonensis FR1436. Proteins placed by automatic annotation (unreviewed entries).

Sub-pathway: AMP from ADP
Step 1 of 1: adenylate kinase (EC 2.7.4.3). Genes: adk (I601_0453, A0A1A9GHF2)
  AMP + ATP = 2 ADP [RHEA:12973]

Sub-pathway: AMP from adenine
Step 1 of 1: adenine phosphoribosyltransferase (EC 2.4.2.7). Genes: apt (I601_2974, A0A1A9GPL8)
  AMP + diphosphate = 5-phospho-alpha-D-ribose 1-diphosphate + adenine [RHEA:16609]

Pathway: AMP biosynthesis via salvage pathway (purine metabolism) in Nocardioides dokdonensis FR1436.
